L-histidine degradation into L-glutamate in Scyliorhinus torazame

Class: Amino-acid degradation. Proteins placed by automatic annotation (unreviewed entries).

Other members. Genes: scyTo_0002857 (A0A401PKZ1)
